L-tyrosine biosynthesis in Desulfofundulus thermosubterraneus DSM 16057

Class: Amino-acid biosynthesis. Proteins placed by automatic annotation (unreviewed entries).

Sub-pathway: (4-hydroxyphenyl)pyruvate from prephenate (NAD(+) route)
Step 1 of 1: prephenate dehydrogenase (EC 1.3.1.12). Genes: SAMN02745219_02017 (A0A1M6HH76)
  prephenate + NAD(+) = 3-(4-hydroxyphenyl)pyruvate + CO2 + NADH [RHEA:13869]
